Organism: Arthrobacter crusticola. Proteins placed by automatic annotation (unreviewed entries).

Sub-pathway: D-fructose 6-phosphate from N-acetylneuraminate
Step 3 of 5: N-acylglucosamine-6-phosphate 2-epimerase (EC 5.1.3.9). Genes: nanE (E2F48_05380, A0A4R5U0I1)
  an N-acyl-D-glucosamine 6-phosphate = an N-acyl-D-mannosamine 6-phosphate [RHEA:23932]
Step 5 of 5: glucosamine-6-phosphate deaminase (EC 3.5.99.6). Genes: nagB (E2F48_05035, A0A4R5TZ86)
  alpha-D-glucosamine 6-phosphate + H2O = beta-D-fructose 6-phosphate + NH4(+) [RHEA:12172]

Pathway: N-acetylneuraminate degradation (amino-sugar metabolism) in Arthrobacter crusticola.
